2780086.3 (emmamglass/ProbioticsAndWomensHealth): fatty acid beta-oxidation II (peroxisome)
Organism: Sandaracinobacteroides hominis
3 reactions and 23 genes.
The model file names no subsystems; reactions are grouped by the subsystem or pathway that their identifiers have in BiGG, VMH, KEGG or MetaCyc, so a group may be only a fragment of its pathway.
Gene identifiers with a prefix, such as sand:H3309_06805, appear to be sequence matches in KEGG and can belong to other species.

1. Acyl-Coa Oxidase, EC 1.3.3.6
   O2 + Myristoyl-CoA -> H2O2 + (2E)-Tetradecenoyl-CoA  (cytosol)
   Genes: sand:H3309_06805 or bof:FQV39_11685 or sand:H3309_13790 or blas:BSY18_739 or rha:RHA1_ro10306 or brc:BCCGELA001_07325 or sand:H3309_13870 or rpa:RPA4798 or fre:Franean1_4497 or rpa:RPA1709 or ster:AOA14_03615 or blas:BSY18_3864 or rpa:RPA1708 or bme:BMEII0495 or sand:H3309_14440 or bbet:F8237_09150 or nor:FA702_10915 or brk:CWS35_35550 or rpa:RPA1710 or smaz:LH19_21310

2. Acyl-Coa Oxidase, EC 1.3.3.6
   Palmitoyl-CoA + O2 -> (2E)-Hexadecenoyl-CoA + H2O2  (cytosol)
   Genes: sand:H3309_06805 or bof:FQV39_11685 or sand:H3309_13790 or blas:BSY18_739 or rha:RHA1_ro10306 or brc:BCCGELA001_07325 or sand:H3309_13870 or rpa:RPA4798 or fre:Franean1_4497 or rpa:RPA1709 or ster:AOA14_03615 or blas:BSY18_3864 or rpa:RPA1708 or bme:BMEII0495 or sand:H3309_14440 or bbet:F8237_09150 or nor:FA702_10915 or brk:CWS35_35550 or rpa:RPA1710 or smaz:LH19_21310

3. Acyl-Coa Oxidase, EC 1.3.3.6
   Hexanoyl-CoA + O2 -> (2E)-Hexenoyl-CoA + H2O2  (cytosol)
   Genes: sand:H3309_06805 or bof:FQV39_11685 or sand:H3309_13790 or reh:H16_B0752 or blas:BSY18_739 or rha:RHA1_ro10306 or bmb:BruAb1_1314 or brc:BCCGELA001_07325 or sand:H3309_13870 or rpa:RPA4798 or fnu:FN1424 or fre:Franean1_4497 or rpa:RPA1709 or ster:AOA14_03615 or blas:BSY18_3864 or rpa:RPA1708 or bme:BMEII0495 or sand:H3309_14440 or bbet:F8237_09150 or nor:FA702_10915 or brk:CWS35_35550 or rpa:RPA1710 or smaz:LH19_21310

Genes: sand:H3309_06805, bof:FQV39_11685, sand:H3309_13790, blas:BSY18_739, rha:RHA1_ro10306, brc:BCCGELA001_07325, sand:H3309_13870, rpa:RPA4798, fre:Franean1_4497, rpa:RPA1709, ster:AOA14_03615, blas:BSY18_3864, rpa:RPA1708, bme:BMEII0495, sand:H3309_14440, bbet:F8237_09150, nor:FA702_10915, brk:CWS35_35550, rpa:RPA1710, smaz:LH19_21310, reh:H16_B0752, bmb:BruAb1_1314, fnu:FN1424